N-acetylmuramate degradation in Streptomyces triticiradicis

Class: Amino-sugar metabolism. Proteins placed by automatic annotation (unreviewed entries).

Member: N-acetylmuramic acid 6-phosphate etherase (EC 4.2.1.126). Genes: murQ (F8144_12915, A0A7J5DIN1)
  N-acetyl-D-muramate 6-phosphate + H2O = N-acetyl-D-glucosamine 6-phosphate + (R)-lactate [RHEA:26410]
